Sulfur metabolism in Lachnospiraceae nov ERR2221181
Subsystem of AGORA2 Lachnospiraceae nov ERR2221181, a genome-scale metabolic model of Lachnospiraceae nov ERR2221181, version 2.01. It holds 3 reactions and 7 genes.
Reactions are grouped by the subsystem they have in other AGORA2 strains.

1. AMP,sulfite:(FAD) oxidoreductase, EC 1.8.99.2
   AMP + FAD + 2 H+ + Sulfite <=> 5-adenylyl sulfate(2-) + FADH2  (cytoplasm)
   Genes: ERR2221181.contigs.RAST.CDS.456 and ERR2221181.contigs.RAST.CDS.457
   MetaNetX MNXR85785

2. Sulfate adenyltransferase, EC 2.7.7.4
   ATP + GTP + H2O + sulfate => 5-adenylyl sulfate(2-) + GDP + phosphate + Diphosphate  (cytoplasm)
   Genes: (ERR2221181.contigs.RAST.CDS.455 or ERR2221181.contigs.RAST.CDS.2335) and (ERR2221181.contigs.RAST.CDS.454 or ERR2221181.contigs.RAST.CDS.2336)
   MetaNetX MNXR69878

3. Thioredoxin reductase (EC 1.8.1.9)
   H+ + NADPH + Oxidized thioredoxin <=> NADP+ + Reduced thioredoxin  (cytoplasm)
   Genes: ERR2221181.contigs.RAST.CDS.889
   MetaNetX MNXR84310

Genes: ERR2221181.contigs.RAST.CDS.456, ERR2221181.contigs.RAST.CDS.457, ERR2221181.contigs.RAST.CDS.455, ERR2221181.contigs.RAST.CDS.2335, ERR2221181.contigs.RAST.CDS.454, ERR2221181.contigs.RAST.CDS.2336, ERR2221181.contigs.RAST.CDS.889